L-phenylalanine biosynthesis in Salipaludibacillus aurantiacus

Class: Amino-acid biosynthesis. Proteins placed by automatic annotation (unreviewed entries).

Sub-pathway: phenylpyruvate from prephenate
Step 1 of 1: prephenate dehydratase (EC 4.2.1.51). Genes: pheA (SAMN05518684_103215, A0A1H9RKT8)
  prephenate + H(+) = 3-phenylpyruvate + CO2 + H2O [RHEA:21648]
